A KEGG organism pathway
Organism: Bacillus rossius redtenbacheri (Eukaryotes > Animals > Insects > other Insecta)
Genes are placed on KEGG's reference pathway by orthology. The organism may not use every step.

[Interactions and regulation (reference wiring, genes placed by orthology)]
* 134528864 [ANO4]/134528943 [ANO7] changes state to Phosphatidylserine.
* ATP8A/134532717 [ATP11] binds CDC50.
* ATP8A/134532717 [ATP11] changes state to Phosphatidylserine.
* 134527756 [CALR] binds LRP1.
* LRP1 binds ced-6.
* ced-6 activates Rac1/Mtl/134532134 [RAC1].
* Rac1/Mtl/134532134 [RAC1] activates 134539137 [ABCA1].
* Prostaglandin E2 activates 134532461 [PTGER4].
* 134532461 [PTGER4] indirectly activates CrebB.
* drpr binds ced-6.
* hop phosphorylates rl.
* Dsor1 phosphorylates rl.
* rl indirectly induces expression of SERCA.
* SERCA indirectly inhibits CaMKII.
* CaMKII phosphorylates 134530283 [P38].
* 134530283 [P38] phosphorylates MAPk-Ak2.
* Crk activates mbc by binding.
* mbc activates Rac1/Mtl/134532134 [RAC1].
* Rab5 binds Vps8 group (Vps8, Vps11, Vps16A, dor, car, 134529519 [VPS3]).
* Mkp3 inhibits rl.
* NAD+ activates Sirt1.
* Sirt1 activates exd.
* Vps11 group (Vps11, Vps16A, dor, car, Vps39, lt) binds Rab7.

[Genes]
* RFeSP (134534377): cytochrome b-c1 complex subunit Rieske, mitochondrial [K00411; EC 7.1.1.8]
* 134528143: lipase 3-like [K01052; EC 3.1.1.13]
* 134539636: lipase 3-like [K01052; EC 3.1.1.13]
* 134539637: lipase 3-like [K01052; EC 3.1.1.13]
* 134540353: lipase 3-like [K01052; EC 3.1.1.13]
* 134540619: lipase 3-like isoform X1 [K01052; EC 3.1.1.13]
* 134540621: gastric triacylglycerol lipase-like [K01052; EC 3.1.1.13]
* 134540933: lipase 1-like [K01052; EC 3.1.1.13]
* 134541012: lipase 3-like [K01052; EC 3.1.1.13]
* 134541084: lipase 3-like [K01052; EC 3.1.1.13]
* 134541947: lipase 3-like [K01052; EC 3.1.1.13]
* arg (134530398): arginase, hepatic isoform X1 [K01476; EC 3.5.3.1]
* 134539239: antizyme inhibitor 2-like [K01581; EC 4.1.1.17]
* 134532461: prostaglandin E receptor 4 [K04261]
* Dsor1 (134535384): dual specificity mitogen-activated protein kinase kinase dSOR1 [K04368; EC 2.7.12.2]
* rl (134539846): mitogen-activated protein kinase 1 [K04371; EC 2.7.11.24]
* 134532134: ras-like GTP-binding protein RhoL isoform X1 [K04392]
* Rac1 (134535483): ras-related protein Rac1 isoform X1 [K04392]
* Mtl (134543357): ras-related C3 botulinum toxin substrate 1 [K04392]
* 134527997: caspase-6-like [K04397; EC 3.4.22.60]
* 134528007: caspase-1-like isoform X1 [K04397; EC 3.4.22.60]
* 134530820: caspase-1-like isoform X1 [K04397; EC 3.4.22.60]
* Drice (134539514): caspase-1 isoform X1 [K04397; EC 3.4.22.60]
* Crk (134529277): C-crk adapter molecule crk [K04438]
* 134530283: mitogen-activated protein kinase p38b-like isoform X1 [K04441; EC 2.7.11.24]
* MAPk-Ak2 (134528911): MAP kinase-activated protein kinase 2 [K04443; EC 2.7.11.1]
* hop (134530888): tyrosine-protein kinase hopscotch [K04447; EC 2.7.10.2]
* Mkp3 (134533898): dual specificity protein phosphatase Mpk3 [K04459; EC 3.1.3.16, 3.1.3.48]
* CaMKII (134528123): calcium/calmodulin-dependent protein kinase type II delta chain isoform X1 [K04515; EC 2.7.11.17]
* LRP1 (134528557): prolow-density lipoprotein receptor-related protein 1 [K04550]
* 134542923: sphingosine kinase 1-like [K04718; EC 2.7.1.91]
* 134539137: ATP-binding cassette, subfamily A (ABC1), member 1 [K05641]
* Fak (134528097): focal adhesion kinase 1 isoform X1 [K05725; EC 2.7.10.2]
* SERCA (134527327): calcium-transporting ATPase sarcoplasmic/endoplasmic reticulum type isoform X1 [K05853; EC 7.2.2.10]
* CrebB (134539282): cyclic AMP-responsive element-binding protein 1 isoform X1 [K05870]
* Tace (134533754): ADAM 17-like protease isoform X1 [K06059; EC 3.4.24.86]
* 134538953: phospholipase A2 group XV-like [K06129; EC 3.1.1.5]
* 134528432: disintegrin and metalloproteinase domain-containing protein 10 [K06704; EC 3.4.24.81]
* kuz (134535070): disintegrin and metalloproteinase domain-containing protein 10 [K06704; EC 3.4.24.81]
* 134537651: tyrosine-protein phosphatase non-receptor type 11-like isoform X1 [K07293; EC 3.1.3.48]
* Glut1 (134527248): glucose transporter type 1 isoform X1 [K07299]
* 134531832: solute carrier family 2, facilitated glucose transporter member 1-like isoform X1 [K07299]
* 134542060: solute carrier family 2, facilitated glucose transporter member 1-like [K07299]
* 134542547: solute carrier family 2, facilitated glucose transporter member 1-like [K07299]
* Rab14 (134534998): ras-related protein Rab-14 [K07881]
* Rab5 (134535105): ras-related protein Rab-5C [K07888]
* Rab7 (134536226): ras-related protein rab7 [K07897; EC 3.6.5.2]
* 134527756: calreticulin [K08057]
* sima (134535793): hypoxia-inducible factor 1-alpha isoform X1 [K08268]
* whd (134546155): carnitine O-palmitoyltransferase 1, liver isoform isoform X1 [K08765; EC 2.3.1.21]
* tgo (134540263): aryl hydrocarbon receptor nuclear translocator homolog isoform X1 [K09097]
* exd (134527297): homeobox protein extradenticle isoform X1 [K09355]
* Sirt1 (134528041): NAD-dependent protein deacetylase sirtuin-1 [K11411; EC 2.3.1.286]
* 134539714: serine/threonine-protein kinase Sgk1-like isoform X1 [K13302; EC 2.7.11.1]
* mbc (134536605): dedicator of cytokinesis protein 1 isoform X1 [K13708]
* ATP8A (134535434): probable phospholipid-transporting ATPase IA isoform X1 [K14802; EC 7.6.2.1]
* iPLA2-VIA (134527688): 85/88 kDa calcium-independent phospholipase A2 isoform X1 [K16343; EC 3.1.1.4]
* 134528864: anoctamin-4 [K19499]
* 134528943: anoctamin-7 [K19501]
* 134529519: transforming growth factor-beta receptor-associated protein 1-like isoform X1 [K20177]
* Vps8 (134533767): vacuolar protein sorting-associated protein 8 homolog [K20178]
* Vps11 (134542877): vacuolar protein sorting-associated protein 11 homolog isoform X1 [K20179]
* Vps16A (134538274): vacuolar protein sorting-associated protein 16 homolog [K20180]
* dor (134535005): vacuolar protein sorting-associated protein 18 homolog isoform X1 [K20181]
* car (134533645): vacuolar protein sorting-associated protein 33A isoform X1 [K20182]
* Vps39 (134534304): vam6\/Vps39-like protein [K20183]
* lt (134536200): vacuolar protein sorting-associated protein 41 homolog isoform X1 [K20184]
* ced-6 (134528244): PTB domain-containing engulfment adapter protein 1 isoform X1 [K23285]
* drpr (134528423): protein draper isoform X1 [K24068]
* 134532717: phospholipid-transporting ATPase IF-like isoform X1 [K26934; EC 7.6.2.1]
* CDC50 (134534905): cell cycle control protein 50 [K26935]

The pathway described above: Efferocytosis - Bacillus rossius redtenbacheri
KEGG pathway bror04148
Class: Cellular Processes > Transport and catabolism
